ADAM30
Organism: Homo sapiens

Predicted complexes listed under this subunit:
- PRF1, SPRING1, ADAM30 [hu.MAP3]